Organism: Dinoroseobacter shibae DFL 12 = DSM 16493. Proteins placed by automatic annotation (unreviewed entries).

Sub-pathway: L-leucine from 3-methyl-2-oxobutanoate
Step 1 of 4: 2-isopropylmalate synthase (EC 2.3.3.13). Genes: leuA (Dshi_0596, A8LPL9)
  3-methyl-2-oxobutanoate + acetyl-CoA + H2O = (2S)-2-isopropylmalate + CoA + H(+) [RHEA:21524]
Step 2 of 4: 3-isopropylmalate dehydratase (EC 4.2.1.33). Genes: leuC (Dshi_0695, A8LQF5), leuD (Dshi_0696, A8LQF6)
  (2R,3S)-3-isopropylmalate = (2S)-2-isopropylmalate [RHEA:32287]
Step 3 of 4: 3-isopropylmalate dehydrogenase (EC 1.1.1.85). Genes: imdh (Dshi_0081, A8LKI7)
  (2R,3S)-3-isopropylmalate + NAD(+) = 4-methyl-2-oxopentanoate + CO2 + NADH [RHEA:32271]
Step 4 of 4: branched-chain-amino-acid transaminase (EC 2.6.1.42). Genes: ilvE (Dshi_3301, A8LMV9)
  L-isoleucine + 2-oxoglutarate = (S)-3-methyl-2-oxopentanoate + L-glutamate [RHEA:24801]
  L-valine + 2-oxoglutarate = 3-methyl-2-oxobutanoate + L-glutamate [RHEA:24813]
  L-leucine + 2-oxoglutarate = 4-methyl-2-oxopentanoate + L-glutamate [RHEA:18321]

Pathway: L-leucine biosynthesis (amino-acid biosynthesis) in Dinoroseobacter shibae DFL 12 = DSM 16493.
